glucosinolate biosynthesis from pentahomomethionine

Organism: Zea mays P39
Source: MaizeGDB_E2P2_P39 E2P2 pathway table (computationally predicted pathway/genome database)

Identifier: PWYQT-4474
Pathway class: Glucosinolate Biosynthesis
Linked pathways: 9-(methylsulfanyl)-2-oxononanoate -> aliphatic glucosinolate biosynthesis, side chain elongation cycle
Evidence in the reference record: experimental
References: PMID 19483696, 20303821, 18799661

Summary (from the reference record of this pathway):
Glucosinolates are nitrogen and sulfur containing secondary metabolites found mainly in the order Capparales, which includes crop plants such as oilseed rape, and the model plant Arabidopsis of the Brassicaceae family. Glucosinolates play an important role in plant defense. They also give the typical sharp taste and odor to many members of the Brassicaceae family such as mustard. Glucosinolates are derived from amino acids including methionine, phenylalanine and tyrosine, or tryptophan and are grouped into aliphatic, aromatic, and indolic glucosinolates, respectively. Most of our knowledge on glucosinolate metabolism came from studies in Arabidopsis. Arabidopsis accumulates over 30 different glucosinolates, of which the majority are aliphatic glucosinolates derived from chain elongated methionine (range from homomethionine to hexahomomethionine) (compare aliphatic glucosinolate biosynthesis, side chain elongation cycle). The profile of these glucosinolates varies a lot among Arabidopsis ecotypes, a result of allelic variation of the genes involved in glucosinolate biosynthesis. The conversion of aldoxime to thiohydroximate in glucosinolate biosynthesis involves the incorporation of reduced sulfur. Cysteine was previously suggested to be the sulfur-donor. Recent evidence indicates, however, glutathione is more likely to be the sulfur-donating molecule [PMID 19483696].

Steps:
1. L-pentahomomethionine + 2 dioxygen + 2 reduced [NADPH-hemoprotein reductase] => (E)-8-(methylthio)octanaldoxime + CO2 + 3 H2O + 2 oxidized [NADPH-hemoprotein reductase] (EC 1.14.14; RXNQT-4312)
   no enzyme is linked to this step in the database
2. (E)-8-(methylthio)octanaldoxime + dioxygen + a reduced [NADPH-hemoprotein reductase] => 1-aci-nitro-8-(methylsulfanyl)octane + H2O + an oxidized [NADPH-hemoprotein reductase] (RXN-11418)
   no enzyme is linked to this step in the database
3. 1-aci-nitro-8-(methylsulfanyl)octane + glutathione => (E)-1-(glutathion-S-yl)-N-hydroxy-ω-(methylsulfanyl)octan-1-imine + H2O (RXN-11426; spontaneous)
4. (E)-1-(glutathion-S-yl)-N-hydroxy-ω-(methylsulfanyl)octan-1-imine + H2O => (E)-1-(L-cysteinylglycin-S-yl)-N-hydroxy-ω-(methylsulfanyl)octan-1-imine + L-glutamate (EC 3.4.19.16; RXN-11434)
   enzyme: glucosinolate gamma-glutamyl hydrolase, encoded by Zm00040ab056640, Zm00040ab106910, Zm00040ab106920, Zm00040ab220810, Zm00040ab231870
5. (E)-1-(L-cysteinylglycin-S-yl)-N-hydroxy-ω-(methylsulfanyl)octan-1-imine + H2O => 8-(methylthio)octyl-thiohydroximate + L-seryl-glycine (EC 4.4.1; RXN-11442)
   no enzyme is linked to this step in the database
6. UDP-α-D-glucose + 8-(methylthio)octyl-thiohydroximate => H+ + 7-(methylthio)heptyldesulfoglucosinolate + UDP (EC 2.4.1.195; RXNQT-4327)
   no enzyme is linked to this step in the database
7. 7-(methylthio)heptyldesulfoglucosinolate + 3'-phosphoadenylyl-sulfate => adenosine 3',5'-bisphosphate + H+ + 7-(methylthio)heptyl-glucosinolate (EC 2.8.2; RXNQT-4332)
   enzyme: enzyme, encoded by Zm00040ab056400
8. 7-(methylthio)heptyl-glucosinolate + dioxygen + NADPH + H+ => 7-(methylsulfinyl)heptyl-glucosinolate + H2O + NADP+ (EC 1.14.13.237; RXNQT-4337)
   enzyme: aliphatic glucosinolate S-oxygenase, encoded by Zm00040ab000570, Zm00040ab024370, Zm00040ab024830, Zm00040ab317620, Zm00040ab317630

Genes (11): Zm00040ab056640, Zm00040ab106910, Zm00040ab106920, Zm00040ab220810, Zm00040ab231870, Zm00040ab056400, Zm00040ab000570, Zm00040ab024370, Zm00040ab024830, Zm00040ab317620, Zm00040ab317630
